Predicted complex DMXL1-DMXL2-ROGDI-WDR7
Organism: Homo sapiens
Complex Portal accession: CPX-11200

Components:
- DMXL2 (DmX-like protein 2, UniProt Q8TDJ6)
- ROGDI (Protein rogdi homolog, UniProt Q9GZN7)
- DMXL1 (DmX-like protein 1, UniProt Q9Y485)
- WDR7 (WD repeat-containing protein 7, UniProt Q9Y4E6)

hu.MAP: huMAP3_03469.1
Evidence: machine learning method evidence used in automatic assertion (ECO:0008004)